Organism: Durio zibethinus
Source: MapMan bin assignment (PLAZA 5.0)

Genes assigned to this bin (4):
Duzib248G0263, Duzib251G0065, Duzib251G0134, Duzib268G1244

MapMan bin: Solute transport > carrier-mediated transport > VIT family > metal cation transporter (VIT)
Identifier: 24.2.12.1
Parent bin: Solute transport > carrier-mediated transport > VIT family
